Amino Acid Metabolism in Ahrensia kielensis DSM 5890
Subsystem of EMBL GEMs Ahrensia kielensis DSM 5890, a genome-scale metabolic model of Ahrensia kielensis DSM 5890. It holds 4 reactions and 5 genes.
The model file names no subsystems; reactions are grouped by the subsystem or pathway that their identifiers have in BiGG, VMH, KEGG or MetaCyc, so a group may be only a fragment of its pathway.

- L-Alanine + H2O + Nicotinamide adenine dinucleotide -> H+ + Nicotinamide adenine dinucleotide - reduced + Ammonium + Pyruvate in the cytosol. L-alanine dehydrogenase (EC 1.4.1.1), encoded by WP_018688063.1.
- L-Aspartate 4-semialdehyde + H+ + Nicotinamide adenine dinucleotide phosphate - reduced + Putrescine -> H2O + Nicotinamide adenine dinucleotide phosphate + Carboxyspermidine in the cytosol. Carboxyspermidine dehydrogenase (EC 1.5.1.43), encoded by WP_026317368.1.
- H+ + Carboxyspermidine -> CO2 + Spermidine in the cytosol. Carboxynorspermidine decarboxylase (EC 4.1.1.96), encoded by WP_026317367.1.
- N2-Acetyl-L-ornithine + L-Glutamate <-> N-Acetyl-L-glutamate + Ornithine in the cytosol. Ornithine transacetylase (EC 2.3.1.35), encoded by WP_018690241.1 or WP_018690277.1.

Genes: WP_018688063.1, WP_026317367.1, WP_026317368.1, WP_018690241.1, WP_018690277.1